Pathway: Ribosome - Mycoplasma yeatsii
KEGG pathway myt03010
Organism: Mycoplasma yeatsii (Prokaryotes > Bacteria > Mycoplasmatota > Mycoplasma)
Projected from a reference pathway through KEGG orthologs, so not all of it need apply to this organism.
Class: Genetic Information Processing > Translation

Genes:
- rpsB (MYE_01125): 30S ribosomal protein S2 [K02967]
- rpsC (MYE_03490): 30S ribosomal protein S3 [K02982]
- rpsD (MYE_03230): 30S ribosomal protein S4 [K02986]
- rpsE (MYE_03435): 30S ribosomal protein S5 [K02988]
- rpsF (MYE_00520): 30S ribosomal protein S6 [K02990]
- rpsG (MYE_00495): 30S ribosomal protein S7 [K02992]
- rpsH (MYE_03450): 30S ribosomal protein S8 [K02994]
- rpsI (MYE_03340): 30S ribosomal protein S9 [K02996]
- rpsJ (MYE_03525): 30S ribosomal protein S10 [K02946]
- rpsK (MYE_03395): 30S ribosomal protein S11 [K02948]
- rpsL (MYE_00490): 30S ribosomal protein S12 [K02950]
- rpsM (MYE_03400): 30S ribosomal protein S13 [K02952]
- rpsN (MYE_03455): 30S ribosomal protein S14 [K02954]
- rpsO (MYE_01985): 30S ribosomal protein S15 [K02956]
- rpsP (MYE_01835): 30S ribosomal protein S16 [K02959]
- rpsQ (MYE_03475): 30S ribosomal protein S17 [K02961]
- rpsR (MYE_00530): 30S ribosomal protein S18 [K02963]
- rpsS (MYE_03500): 30S ribosomal protein S19 [K02965]
- rpsT (MYE_01300): 30S ribosomal protein S20 [K02968]
- rpsU (MYE_01155): 30S ribosomal protein S21 [K02970]
- rplA (MYE_00590): 50S ribosomal protein L1 [K02863]
- rplB (MYE_03505): 50S ribosomal protein L2 [K02886]
- rplC (MYE_03520): 50S ribosomal protein L3 [K02906]
- rplD (MYE_03515): 50S ribosomal protein L4 [K02926]
- rplE (MYE_03460): 50S ribosomal protein L5 [K02931]
- rplF (MYE_03445): 50S ribosomal protein L6 [K02933]
- rplL (MYE_00620): 50S ribosomal protein L7/L12 [K02935]
- rplI (MYE_00535): 50S ribosomal protein L9 [K02939]
- rplJ (MYE_00615): 50S ribosomal protein L10 [K02864]
- rplK (MYE_00585): 50S ribosomal protein L11 [K02867]
- rpsM-1 (MYE_03345): 50S ribosomal protein L13 [K02871]
- rplN (MYE_03470): 50S ribosomal protein L14 [K02874]
- rplO (MYE_03430): 50S ribosomal protein L15 [K02876]
- rplP (MYE_03485): 50S ribosomal protein L16 [K02878]
- rplQ (MYE_03385): 50S ribosomal protein L17 [K02879]
- rplR (MYE_03440): 50S ribosomal protein L18 [K02881]
- rplS (MYE_01850): 50S ribosomal protein L19 [K02884]
- rplT (MYE_02160): 50S ribosomal protein L20 [K02887]
- rplU (MYE_02560): 50S ribosomal protein L21 [K02888]
- rplV (MYE_03495): 50S ribosomal protein L22 [K02890]
- rplW (MYE_03510): 50S ribosomal protein L23 [K02892]
- rplX (MYE_03465): 50S ribosomal protein L24 [K02895]
- rpmA (MYE_02550): 50S ribosomal protein L27 [K02899]
- rpmB (MYE_02700): 50S ribosomal protein L28 [K02902]
- rpmC (MYE_03480): 50S ribosomal protein L29 [K02904]
- rpmE (MYE_03745): 50S ribosomal protein L31 [K02909]
- rpmF (MYE_01080): 50S ribosomal protein L32 [K02911]
- rpmG-2 (MYE_00965): 50S ribosomal protein L33 [K02913]
- rpmG-1 (MYE_00565): 50S ribosomal protein L33 [K02913]
- rpmH (MYE_03955): 50S ribosomal protein L34 [K02914]
- rpmI (MYE_02165): 50S ribosomal protein L35 [K02916]
- rpmJ (MYE_03402): ribosomal protein L36 [K02919]
- rrs-1 (MYE_01040): 16S ribosomal RNA [K01977]
- rrs-2 (MYE_03585): 16S ribosomal RNA [K01977]
- rrl-1 (MYE_01045): 23S ribosomal RNA [K01980]
- rrl-2 (MYE_03580): 23S ribosomal RNA [K01980]
- rrf-1 (MYE_01050): 5S ribosomal RNA [K01985]
- rrf-2 (MYE_03575): 5S ribosomal RNA [K01985]
